Pathway: Folate transport and metabolism - Limosilactobacillus portuensis
KEGG pathway lpor04981
Organism: Limosilactobacillus portuensis (Prokaryotes > Bacteria > Bacilli > Limosilactobacillus)
Derived from the reference map by orthology, which does not show that the pathway is active here.
Class: Organismal Systems > Digestive system

## Genes
  PRK60_03305: 5-formyltetrahydrofolate cyclo-ligase [K01934; EC 6.3.3.2]
  PRK60_04205: dihydrofolate reductase [K00287; EC 1.5.1.3]
  PRK60_00915: serine hydroxymethyltransferase [K00600; EC 2.1.2.1]
  PRK60_04200: thymidylate synthase [K00560; EC 2.1.1.45]
